L-phenylalanine biosynthesis in Confluentibacter flavum

Class: Amino-acid biosynthesis. Proteins placed by automatic annotation (unreviewed entries).

Sub-pathway: phenylpyruvate from prephenate
Step 1 of 1: prephenate dehydratase (EC 4.2.1.51). Genes: CSW08_02750 (A0A2N3HNP7)
  prephenate + H(+) = 3-phenylpyruvate + CO2 + H2O [RHEA:21648]
